Organism: Oryza sativa Japonica Group
Source: MapMan bin assignment (MapMan store resource 541)

Genes assigned to this bin (2):
- LOC4340949 (uncharacterized LOC4340949)
- LOC4344476 (uncharacterized LOC4344476)

MapMan bin: Protein biosynthesis > organelle machinery > mitochondrial ribosome biogenesis > large ribosomal subunit proteome > component uL30m
Identifier: 17.6.1.2.27
Parent bin: Protein biosynthesis > organelle machinery > mitochondrial ribosome biogenesis > large ribosomal subunit proteome
